Sulfate assimilation in Capronia epimyces CBS 606.96

Class: Sulfur metabolism. Proteins placed by automatic annotation (unreviewed entries).

Member: adenylyl-sulfate kinase (EC 2.7.1.25); sulfate adenylyltransferase (EC 2.7.7.4). Genes: MET3 (A1O3_09707, W9XKI8)
  adenosine 5'-phosphosulfate + ATP = 3'-phosphoadenylyl sulfate + ADP + H(+) [RHEA:24152]
  sulfate + ATP + H(+) = adenosine 5'-phosphosulfate + diphosphate [RHEA:18133]
